Protein lipoylation via endogenous pathway in Paenibacillus monticola

Class: Protein modification. Proteins placed by automatic annotation (unreviewed entries).

Sub-pathway: protein N(6)-(lipoyl)lysine from octanoyl-[acyl-carrier-protein]
Step 1 of 2: lipoyl(octanoyl) transferase (EC 2.3.1.181). Genes: lipB (GJB61_10990, A0A7X2H506)
  octanoyl-[ACP] + L-lysyl-[protein] = N(6)-octanoyl-L-lysyl-[protein] + holo-[ACP] + H(+) [RHEA:17665]
